Organism: Thermobaculum terrenum ATCC BAA-798, genome GCF_000025005.1 (Chloroflexota); 4 of 12 orthologous groups of one pathway present.

- MetL1, Aspartate kinase (COG0527; EC 2.7.2.4): TTER_RS04245 (WP_012874795.1, 468 aa)
  L-aspartate + ATP = 4-phospho-L-aspartate + ADP
- Asd, Aspartate-semialdehyde dehydrogenase (COG0136; EC 1.2.1.11): TTER_RS04255 (WP_012874797.1, 351 aa)
  L-aspartate 4-semialdehyde + phosphate + NADP(+) = 4-phospho-L-aspartate + NADPH + H(+)
- LysA, Diaminopimelate decarboxylase (COG0019; EC 4.1.1.20): TTER_RS04200 (WP_012874786.1, 418 aa)
  meso-2,6-diaminopimelate + H(+) = L-lysine + CO2
- LysX, LysW-2-aminoadipate ligase (COG0189; EC 6.3.2.43): TTER_RS01530 (WP_012874264.1, 307 aa), TTER_RS01575 (WP_012874273.1, 282 aa), TTER_RS01585 (WP_012874275.1, 288 aa), TTER_RS11090 (WP_148211998.1, 213 aa), TTER_RS15840 (WP_169302686.1, 52 aa)
  [amino-group carrier protein]-C-terminal-L-glutamate + L-2-aminoadipate + ATP = [amino-group carrier protein]-C-terminal-N-(1,4-dicarboxybutan-1-yl)-L-glutamine + ADP + phosphate + H(+)
Not found in this genome: DapA (COG0329), DapB (COG0289), DapD (COG2171), AbgB (COG1473), DapF (COG0253), ARO8 (COG1167), Lys2b (COG3320), Saccharopine reductase (COG1748)

Pathway or system: Lysine biosynthesis.
